# Secondary metabolism > terpenoids > carotenoid biosynthesis > xanthophylls

Organism: Panicum hallii
Source: MapMan bin assignment (PLAZA 5.0)

Secondary metabolism > terpenoids > carotenoid biosynthesis > xanthophylls > carotenoid hydroxylase activities (5):
Pahal.1G448500, Pahal.7G263501, Pahal.9G396300, Pahal.9G624800, Pahal.1G053000

Secondary metabolism > terpenoids > carotenoid biosynthesis > xanthophylls > violaxanthin de-epoxidase (VDE) (1):
- Pahal.7G118100

Secondary metabolism > terpenoids > carotenoid biosynthesis > xanthophylls > zeaxanthin epoxidase (ZEP) (2):
- Pahal.7G169500
- Pahal.7G169900

Secondary metabolism > terpenoids > carotenoid biosynthesis > xanthophylls > neoxanthin synthase (ABA4) (1):
- Pahal.5G459100

Secondary metabolism > terpenoids > carotenoid biosynthesis > xanthophylls > neoxanthin biosynthesis cofactor (NXD1) (1):
Pahal.9G200900

Identifier: 9.1.6.2
Parent bin: Secondary metabolism > terpenoids > carotenoid biosynthesis
Child terms with annotated genes: Secondary metabolism > terpenoids > carotenoid biosynthesis > xanthophylls > carotenoid hydroxylase activities (5); Secondary metabolism > terpenoids > carotenoid biosynthesis > xanthophylls > violaxanthin de-epoxidase (VDE) (1); Secondary metabolism > terpenoids > carotenoid biosynthesis > xanthophylls > zeaxanthin epoxidase (ZEP) (2); Secondary metabolism > terpenoids > carotenoid biosynthesis > xanthophylls > neoxanthin synthase (ABA4) (1); Secondary metabolism > terpenoids > carotenoid biosynthesis > xanthophylls > neoxanthin biosynthesis cofactor (NXD1) (1)
